Cell cycle organisation > DNA replication > maturation > ribonuclease H2 complex > subunit B
Digitaria exilis, MapMan bin assignment (PLAZA 5.0)

Identifier: 13.2.4.1.2
Parent bin: Cell cycle organisation > DNA replication > maturation > ribonuclease H2 complex

Genes assigned to this bin (2):
- Dexi7A01G0009850
- Dexi7B01G0010720
